One subsystem of Gut microbiome atlas model msp_0902, a genome-scale metabolic model of unclassified Oscillospiraceae (metagenomic species pangenome msp_0902): 4 reactions.
The model file names no subsystems; reactions are grouped by the subsystem or pathway that their identifiers have in BiGG, VMH, KEGG or MetaCyc, so a group may be only a fragment of its pathway.

- 2-Oxoglutarate + L-Phenylalanine <=> L-Glutamate + Phenylpyruvate in the cytosol. L-Phenylalanine:2-oxoglutarate aminotransferase (EC 2.6.1.1, 2.6.1.1, 2.6.1.9, 2.6.1.5, 2.6.1.57, 2.6.1.58, 2.6.1.9), no gene assigned.
- H2O + Hippurate <=> Glycine + Benzoate in the cytosol. N-Benzoylglycine amidohydrolase (EC 3.5.1.32), no gene assigned.
- NADH + H+ + (E)-Cinnamate => NAD + Phenylpropanoate in the cytosol. Phenylpropanoate:NAD+ delta2-oxidoreductase (EC 1.3.1.31), no gene assigned.
- NADH + H+ + 3-Oxoadipyl-CoA => NAD + (3S)-3-Hydroxyadipyl-CoA in the cytosol. (S)-3-hydroxyacyl-CoA:NAD+ oxidoreductase (EC 1.1.1.35), no gene assigned.

Subsystem: Phenylalanine metabolism